Organism: Cryobacterium serini. Proteins placed by automatic annotation (unreviewed entries).

Sub-pathway: AMP from IMP
Step 1 of 2: adenylosuccinate synthase (EC 6.3.4.4). Genes: purA (E3T51_05210, A0A4R9BUM8)
  IMP + L-aspartate + GTP = N(6)-(1,2-dicarboxyethyl)-AMP + GDP + phosphate + 2 H(+) [RHEA:15753]

Pathway: AMP biosynthesis via de novo pathway (purine metabolism) in Cryobacterium serini.
